Chorismate biosynthesis in Pseudomonas helleri

Class: Metabolic intermediate biosynthesis. Proteins placed by automatic annotation (unreviewed entries).

Sub-pathway: chorismate from D-erythrose 4-phosphate and phosphoenolpyruvate
Step 1 of 7: 3-deoxy-7-phosphoheptulonate synthase (EC 2.5.1.54). Genes: GHO30_27800 (A0A0J6ICZ7), GHO30_27175 (A0A6A7ZFG0)
  D-erythrose 4-phosphate + phosphoenolpyruvate + H2O = 7-phospho-2-dehydro-3-deoxy-D-arabino-heptonate + phosphate [RHEA:14717]
Step 2 of 7: 3-dehydroquinate synthase (EC 4.2.3.4). Genes: aroB (GHO30_23640, A0A7X1YBZ9)
  7-phospho-2-dehydro-3-deoxy-D-arabino-heptonate = 3-dehydroquinate + phosphate [RHEA:21968]
Step 3 of 7: 3-dehydroquinate dehydratase (EC 4.2.1.10). Genes: aroQ (GHO30_20695, A0A0J6J8S9), aroQ (GHO30_13600, A0A6A7YIJ5)
  3-dehydroquinate = 3-dehydroshikimate + H2O [RHEA:21096]
Step 4 of 7: shikimate dehydrogenase (NADP(+)) (EC 1.1.1.25). Genes: GHO30_13270 (A0A6A7YMI5), aroE (GHO30_09185, A0A6A7Z9V2), aroE (GHO30_13595, A0A7X1YAS3), GHO30_25815 (A0A7X1YCS6)
  shikimate + NADP(+) = 3-dehydroshikimate + NADPH + H(+) [RHEA:17737]
Step 5 of 7: shikimate kinase (EC 2.7.1.71). Genes: aroK (GHO30_23635, A0A0J6IIE7)
  shikimate + ATP = 3-phosphoshikimate + ADP + H(+) [RHEA:13121]
Step 6 of 7: 3-phosphoshikimate 1-carboxyvinyltransferase (EC 2.5.1.19). Genes: aroA (GHO30_14405, A0A6A7Z6W5)
  3-phosphoshikimate + phosphoenolpyruvate = 5-O-(1-carboxyvinyl)-3-phosphoshikimate + phosphate [RHEA:21256]
Step 7 of 7: chorismate synthase (EC 4.2.3.5). Genes: aroC (GHO30_18530, A0A6L5HTR9)
  5-O-(1-carboxyvinyl)-3-phosphoshikimate = chorismate + phosphate [RHEA:21020]
